Pathway: Pentose and glucuronate interconversions - Purpureocillium lilacinum
KEGG pathway plj00040
Organism: Purpureocillium lilacinum (Eukaryotes > Fungi > Ascomycetes > Sordariomycetes)
The steps and any description are KEGG's general ones. This genome's genes are matched to them by orthology.
Class: Metabolism > Carbohydrate metabolism

[Galacturonate degradation, fungi, galacturonate => glycerol (module M00630, complete in this genome)]
1) D-Galacturonate => L-Galactonate. L-Galactonate + NADP+ <=> D-Galacturonate + NADPH + H+ (R07676, EC 1.1.1.365, 1.1.1.-). Catalysed by D-galacturonate reductase: PLICBS_009616 (90643463); D-galacturonate reductase: PLICBS_006383 (28892593). Alternatively: L-Galactonate + NAD+ <=> D-Galacturonate + NADH + H+ (R10565, EC 1.1.1.-). Catalysed by D-galacturonate reductase: PLICBS_009616.
2) L-Galactonate => 2-Dehydro-3-deoxy-L-galactonate. L-Galactonate <=> 2-Dehydro-3-deoxy-L-galactonate + H2O (R10532, EC 4.2.1.146). Catalysed by L-galactonate dehydratase: PLICBS_007730 (28886244), PLICBS_008771 (28889812).
3) 2-Dehydro-3-deoxy-L-galactonate => L-Glyceraldehyde. 2-Dehydro-3-deoxy-L-galactonate <=> Pyruvate + L-Glyceraldehyde (R10550, EC 4.1.2.54). Catalysed by L-threo-3-deoxy-hexylosonate aldolase: PLICBS_009615 (28890278).
4) L-Glyceraldehyde => Glycerol. L-Glyceraldehyde + NADPH + H+ <=> Glycerol + NADP+ (R10563, EC 1.1.1.372). Catalysed by L-glyceraldehyde reductase: PLICBS_005812 (28884578).

[Further reactions]
  UDP-glucose <=> UDP-glucuronate. UDP-glucose + H2O + 2 NAD+ <=> UDP-glucuronate + 2 NADH + 2 H+ (R00286, EC 1.1.1.22). Catalysed by UDPglucose 6-dehydrogenase: PLICBS_004776 (28890895).
  D-Glucuronate <=> L-Gulonate. L-Gulonate + NADP+ <=> D-Glucuronate + NADPH + H+ (R01481, EC 1.1.1.2). Catalysed by alcohol dehydrogenase (NADP+): PLICBS_003272 (28888060), PLICBS_008939 (28892809), PLICBS_009080 (28892916).
  L-Xylulose <=> Xylitol. Xylitol + NADP+ <=> L-Xylulose + NADPH + H+ (R01904, EC 1.1.1.10). Catalysed by L-xylulose reductase: PLICBS_006111 (28884915).
  Xylitol <=> D-Xylulose. Xylitol + NAD+ <=> D-Xylulose + NADH + H+ (R01896, EC 1.1.1.14, 1.1.1.9). Catalysed by L-iditol 2-dehydrogenase: PLICBS_006382 (28892594); D-xylulose reductase: PLICBS_005880 (28884656), PLICBS_009973 (28892276), PLICBS_003751 (90642792), PLICBS_007920 (90643275).
  D-Xylulose <=> D-Xylulose 5-phosphate. ATP + D-Xylulose <=> ADP + D-Xylulose 5-phosphate (R01639, EC 2.7.1.17). Catalysed by xylulokinase: PLICBS_000645 (28883382).
  Pectate => Digalacturonate. Pectate + H2O <=> Digalacturonate + Pectate (R02360, EC 3.2.1.15). Catalysed by polygalacturonase: PLICBS_000614 (28883410), PLICBS_008973 (28892771), PLICBS_010625 (90643633).
  D-Glucose 1-phosphate => UDP-glucose. UTP + D-Glucose 1-phosphate <=> Diphosphate + UDP-glucose (R00289, EC 2.7.7.9). Catalysed by UTP--glucose-1-phosphate uridylyltransferase: PLICBS_002439 (28887161).
  Xylitol <=> D-Xylose. Xylitol + NADP+ <=> D-Xylose + NADPH + H+ (R01431, EC 1.1.1.307, 1.1.1.431). Catalysed by D-xylose reductase: PLICBS_004598 (28891088); D-xylose/L-arabinose reductase (NADPH): PLICBS_003754 (28888580).
  D-Xylose => Xylitol. Xylitol + NAD+ <=> D-Xylose + NADH + H+ (R09477, EC 1.1.1.307, 1.1.1.430). Catalysed by D-xylose reductase: PLICBS_004598.
  Pectate => D-Galacturonate. Pectate + H2O <=> D-Galacturonate + Pectate (R01982, EC 3.2.1.15). Catalysed by polygalacturonase: PLICBS_000614, PLICBS_008973, PLICBS_010625.
  2-Dehydro-3-deoxy-D-gluconate <=> (4S)-4,6-Dihydroxy-2,5-dioxohexanoate. 2-Dehydro-3-deoxy-D-gluconate + NAD+ <=> (4S)-4,6-Dihydroxy-2,5-dioxohexanoate + NADH + H+ (R01542, EC 1.1.1.127). Catalysed by 2-dehydro-3-deoxy-D-gluconate 5-dehydrogenase: PLICBS_006354 (28893613).
  D-Ribulose 5-phosphate <=> D-Xylulose 5-phosphate (R01529, EC 5.1.3.1). Catalysed by ribulose-phosphate 3-epimerase: PLICBS_002374 (28887077).
  D-Ribulose <=> D-Ribulose 5-phosphate. ATP + D-Ribulose <=> ADP + D-Ribulose 5-phosphate (R01526, EC 2.7.1.47). Catalysed by D-ribulokinase: PLICBS_008226 (28889328).
  L-Arabitol <=> L-Arabinose. L-Arabitol + NADP+ <=> L-Arabinose + NADPH + H+ (R01759, EC 1.1.1.-). Catalysed by D-xylose/L-arabinose reductase (NADPH): PLICBS_003754.
  L-Arabitol <=> L-Xylulose. L-Arabitol + NAD+ <=> L-Xylulose + NADH + H+ (R01903, EC 1.1.1.12). Catalysed by L-arabinitol 4-dehydrogenase: PLICBS_005843 (28884617), PLICBS_004443 (28891262).
  D-Arabitol <=> D-Ribulose. D-Arabitol + NAD+ <=> D-Ribulose + NADH + H+ (R07134, EC 1.1.1.250). Catalysed by D-arabinitol 2-dehydrogenase: PLICBS_001544 (28882424).
  D-Arabitol <=> D-Xylulose. D-Arabitol + NADP+ <=> D-Xylulose + NADPH + H+ (R07143, EC 1.1.1.287). Catalysed by D-arabinitol dehydrogenase (NADP+): PLICBS_008435 (28889094).
  D-Arabitol <=> D-Ribulose. D-Arabitol + NADP+ <=> D-Ribulose + NADPH + H+ (R07144, EC 1.1.1.287). Catalysed by D-arabinitol dehydrogenase (NADP+): PLICBS_008435.

[Modules complete in this genome]
  Galacturonate degradation, fungi, galacturonate => glycerol (M00630)
